Osmoregulated periplasmic glucan (OPG) biosynthesis in Phytopseudomonas argentinensis

Class: Glycan metabolism. Proteins placed by automatic annotation (unreviewed entries).

Other members. Genes: opgH (SAMN05216602_0680, A0A1I3H7P1), opgG (SAMN05216602_0679, A0A1I3H7V1), SAMN05216602_1985 (A0A1I3JQP7)
